One subsystem of EMBL GEMs Acinetobacter populi PBJ7, a genome-scale metabolic model of Acinetobacter populi PBJ7: 15 reactions and 15 genes.
The model file names no subsystems; reactions are grouped by the subsystem or pathway that their identifiers have in BiGG, VMH, KEGG or MetaCyc, so a group may be only a fragment of its pathway.

reaction | equation | compartment | EC | gene rule | PMID
Adenosylhomocysteinase | S-Adenosyl-L-homocysteine + H2O ⇌ Adenosine + L-Homocysteine | cytosol | 3.3.1.1 | WP_087618752.1 | -
Homocysteine Methyltransferase | L-Homocysteine + S-Methyl-L-methionine → H+ + 2 L-Methionine | cytosol | 2.1.1.10 | - | -
Methionine adenosyltransferase | ATP + H2O + L-Methionine → S-Adenosyl-L-methionine + Phosphate + Diphosphate | cytosol | 2.5.1.6 | WP_087618964.1 | -
Methionine g lyase | H2O + L-Methionine → 2-Oxobutanoate + Ammonium + Methanethiol | cytosol | 4.4.1.11 | WP_087620015.1 | -
Methionine oxidation (spontaneous) | Hydrogen peroxide + L-Methionine → H2O + L-Methionine Sulfoxide | cytosol | - | none (spontaneous) | -
L-methionine-S-oxide reductase | L-Methionine Sulfoxide + Reduced thioredoxin → H2O + L-Methionine + Oxidized thioredoxin | cytosol | 1.8.4.14 | WP_087619268.1 or (WP_087618989.1 and WP_087619268.1) or (WP_087619268.1 and WP_087621842.1) | -
Methionine oxidation 2 (spontaneous) | Hydrogen peroxide + L-Methionine → H2O + L-methionine-R-sulfoxide | cytosol | - | none (spontaneous) | -
L-methionine-R-sulfoxide reductase | L-methionine-R-sulfoxide + Reduced thioredoxin → H2O + L-Methionine + Oxidized thioredoxin | cytosol | 1.8.4.14 | (WP_087618989.1 and WP_087620800.1) or (WP_087620800.1 and WP_087621842.1) | -
Methionine synthase | 5-Methyltetrahydrofolate + L-Homocysteine → H+ + L-Methionine + 5,6,7,8-Tetrahydrofolate | cytosol | 2.1.1.13 | WP_087619841.1 or WP_087620052.1 | -
METS | 5-Methyltetrahydrofolate + L-Homocysteine → L-Methionine + 5,6,7,8-Tetrahydrofolate | cytosol | 2.1.1.13 | WP_087619841.1 or WP_087620052.1 | -
S-adenosylhomocysteine nucleosidase | S-Adenosyl-L-homocysteine + H2O → Adenine + S-Ribosyl-L-homocysteine | cytosol | 3.2.2.9 | WP_087621309.1 | -
Homoserine O trans acetylase | Acetyl-CoA + L-Homoserine ⇌ CoA + O Acetyl L homoserine | cytosol | 2.3.1.31 | WP_087621907.1 and WP_087621908.1 | -
O acetylhomoserine  thiol  lyase | Hydrogen sulfide + O Acetyl L homoserine → Acetate + H+ + L-Homocysteine | cytosol | 2.5.1.49 | WP_087620386.1 | -
Metb1 | L-Cysteine + O Acetyl L homoserine → Acetate + L-Cystathionine + H+ | cytosol | 2.5.1.48 | - | -
Cystathionine b-lyase | L-Cystathionine + H2O → L-Homocysteine + Ammonium + Pyruvate | cytosol | 4.4.1.8 | WP_087619489.1 or WP_087621451.1 | -

Subsystem: Methionine Metabolism